Organism: Amborella trichopoda
Source: PlantRegMap
Method: promoter scan with the factor's binding motif, no further support

Genes with the motif in their promoter (113):
evm_27.TU.AmTr_v1.0_scaffold00046.45, evm_27.TU.AmTr_v1.0_scaffold00057.261, evm_27.TU.AmTr_v1.0_scaffold00040.179, evm_27.TU.AmTr_v1.0_scaffold00024.300, evm_27.TU.AmTr_v1.0_scaffold00012.75, evm_27.TU.AmTr_v1.0_scaffold00047.165, evm_27.TU.AmTr_v1.0_scaffold00023.24, evm_27.TU.AmTr_v1.0_scaffold00017.20, evm_27.TU.AmTr_v1.0_scaffold00070.53, evm_27.TU.AmTr_v1.0_scaffold00003.216, evm_27.TU.AmTr_v1.0_scaffold00052.50, evm_27.TU.AmTr_v1.0_scaffold00047.145, evm_27.TU.AmTr_v1.0_scaffold00090.26, evm_27.TU.AmTr_v1.0_scaffold00063.76, evm_27.TU.AmTr_v1.0_scaffold00010.369, evm_27.TU.AmTr_v1.0_scaffold00026.77, evm_27.TU.AmTr_v1.0_scaffold00013.257, evm_27.TU.AmTr_v1.0_scaffold00004.125, evm_27.TU.AmTr_v1.0_scaffold00020.110, evm_27.TU.AmTr_v1.0_scaffold00002.554, evm_27.TU.AmTr_v1.0_scaffold00113.2, evm_27.TU.AmTr_v1.0_scaffold00136.58, evm_27.TU.AmTr_v1.0_scaffold00070.46, evm_27.TU.AmTr_v1.0_scaffold00109.88, evm_27.TU.AmTr_v1.0_scaffold00027.79,
evm_27.TU.AmTr_v1.0_scaffold00007.248, evm_27.TU.AmTr_v1.0_scaffold00010.24, evm_27.TU.AmTr_v1.0_scaffold00066.191, evm_27.TU.AmTr_v1.0_scaffold00090.9, evm_27.TU.AmTr_v1.0_scaffold00090.57, evm_27.TU.AmTr_v1.0_scaffold00049.36, evm_27.TU.AmTr_v1.0_scaffold00047.32, evm_27.TU.AmTr_v1.0_scaffold00111.101, evm_27.TU.AmTr_v1.0_scaffold00011.144, evm_27.TU.AmTr_v1.0_scaffold00013.17, evm_27.TU.AmTr_v1.0_scaffold00175.10, evm_27.TU.AmTr_v1.0_scaffold00038.152, evm_27.TU.AmTr_v1.0_scaffold00010.240, evm_27.TU.AmTr_v1.0_scaffold00062.127, evm_27.TU.AmTr_v1.0_scaffold00022.108, evm_27.TU.AmTr_v1.0_scaffold00017.38, evm_27.TU.AmTr_v1.0_scaffold00004.80, evm_27.TU.AmTr_v1.0_scaffold00050.87, evm_27.TU.AmTr_v1.0_scaffold00016.65, evm_27.TU.AmTr_v1.0_scaffold00045.242, evm_27.TU.AmTr_v1.0_scaffold00099.93, evm_27.TU.AmTr_v1.0_scaffold00029.16, evm_27.TU.AmTr_v1.0_scaffold00071.88, evm_27.TU.AmTr_v1.0_scaffold00039.28, evm_27.TU.AmTr_v1.0_scaffold00048.10,
evm_27.TU.AmTr_v1.0_scaffold00101.3, evm_27.TU.AmTr_v1.0_scaffold00112.6, evm_27.TU.AmTr_v1.0_scaffold00061.26, evm_27.TU.AmTr_v1.0_scaffold00065.38, evm_27.TU.AmTr_v1.0_scaffold00001.345, evm_27.TU.AmTr_v1.0_scaffold00095.21, evm_27.TU.AmTr_v1.0_scaffold00056.101, evm_27.TU.AmTr_v1.0_scaffold00023.162, evm_27.TU.AmTr_v1.0_scaffold00104.78, evm_27.TU.AmTr_v1.0_scaffold00088.106, evm_27.TU.AmTr_v1.0_scaffold00147.21, evm_27.TU.AmTr_v1.0_scaffold00001.121, evm_27.TU.AmTr_v1.0_scaffold00049.265, evm_27.TU.AmTr_v1.0_scaffold00018.84, evm_27.TU.AmTr_v1.0_scaffold00028.45, evm_27.TU.AmTr_v1.0_scaffold00133.37, evm_27.TU.AmTr_v1.0_scaffold00001.341, evm_27.TU.AmTr_v1.0_scaffold00010.472, evm_27.TU.AmTr_v1.0_scaffold00067.210, evm_27.TU.AmTr_v1.0_scaffold00013.127, evm_27.TU.AmTr_v1.0_scaffold00001.557, evm_27.TU.AmTr_v1.0_scaffold00154.17, evm_27.TU.AmTr_v1.0_scaffold00138.31, evm_27.TU.AmTr_v1.0_scaffold00081.33, evm_27.TU.AmTr_v1.0_scaffold00095.27,
evm_27.TU.AmTr_v1.0_scaffold00134.6, evm_27.TU.AmTr_v1.0_scaffold00173.5, evm_27.TU.AmTr_v1.0_scaffold00025.272, evm_27.TU.AmTr_v1.0_scaffold00058.25, evm_27.TU.AmTr_v1.0_scaffold00096.59, evm_27.TU.AmTr_v1.0_scaffold00078.32, evm_27.TU.AmTr_v1.0_scaffold00026.36, evm_27.TU.AmTr_v1.0_scaffold00144.8, evm_27.TU.AmTr_v1.0_scaffold00010.161, evm_27.TU.AmTr_v1.0_scaffold00002.298, evm_27.TU.AmTr_v1.0_scaffold00002.578, evm_27.TU.AmTr_v1.0_scaffold00094.2, evm_27.TU.AmTr_v1.0_scaffold00017.177, evm_27.TU.AmTr_v1.0_scaffold00030.21, evm_27.TU.AmTr_v1.0_scaffold00033.69, evm_27.TU.AmTr_v1.0_scaffold00133.30, evm_27.TU.AmTr_v1.0_scaffold00062.205, evm_27.TU.AmTr_v1.0_scaffold00036.136, evm_27.TU.AmTr_v1.0_scaffold00019.397, evm_27.TU.AmTr_v1.0_scaffold00023.197, evm_27.TU.AmTr_v1.0_scaffold00036.105, evm_27.TU.AmTr_v1.0_scaffold00163.8, evm_27.TU.AmTr_v1.0_scaffold00114.26, evm_27.TU.AmTr_v1.0_scaffold00029.181, evm_27.TU.AmTr_v1.0_scaffold00024.207,
evm_27.TU.AmTr_v1.0_scaffold00003.185, evm_27.TU.AmTr_v1.0_scaffold00053.49, evm_27.TU.AmTr_v1.0_scaffold00012.346, evm_27.TU.AmTr_v1.0_scaffold00003.70, evm_27.TU.AmTr_v1.0_scaffold00019.228, evm_27.TU.AmTr_v1.0_scaffold00006.233, evm_27.TU.AmTr_v1.0_scaffold00010.260, evm_27.TU.AmTr_v1.0_scaffold00069.149, evm_27.TU.AmTr_v1.0_scaffold00018.86, evm_27.TU.AmTr_v1.0_scaffold00045.332, evm_27.TU.AmTr_v1.0_scaffold00007.285, evm_27.TU.AmTr_v1.0_scaffold00077.210, evm_27.TU.AmTr_v1.0_scaffold00001.192

Regulon: evm_27.TU.AmTr_v1.0_scaffold00024.83 targets
